Beta-carotene biosynthesis in Stemphylium lycopersici

Class: Carotenoid biosynthesis. Proteins placed by automatic annotation (unreviewed entries).

Member: lycopene beta-cyclase (EC 5.5.1.19). Genes: DDE83_007366 (A0A364MWD4)
  gamma-carotene = all-trans-beta-carotene [RHEA:32239]
  all-trans-lycopene = gamma-carotene [RHEA:32219]
